Organism: Arabidopsis thaliana
Source: MapMan bin assignment (MapMan store resource 532)

Genes assigned to this bin (1):
- AT5G65000 (Nucleotide-sugar transporter family protein)

MapMan bin: Solute transport > carrier-mediated transport > DMT superfamily > NST-TPT group > nucleotide sugar transporter (ROCK)
Identifier: 24.2.1.1.9
Parent bin: Solute transport > carrier-mediated transport > DMT superfamily > NST-TPT group
